Selenocompound metabolism - Pectobacterium atrosepticum JG10-08
KEGG pathway patr00450
Organism: Pectobacterium atrosepticum JG10-08 (Prokaryotes > Bacteria > Enterobacteria > Pectobacterium)
Genes are placed on KEGG's reference pathway by orthology. The organism may not use every step.
Class: Metabolism > Metabolism of other amino acids

Reactions
* L-Selenocysteine => L-Alanine + Hydrogen selenide. L-Selenocysteine + Reduced acceptor <=> Hydrogen selenide + L-Alanine + Acceptor (R03599, EC 4.4.1.16). Catalysed by cysteine desulfurase / selenocysteine lyase: EV46_08930.
* Selenate => Adenylyl selenate. ATP + Selenate <=> Diphosphate + Adenylyl selenate (R04929, EC 2.7.7.4). Catalysed by sulfate adenylyltransferase subunit 1: cysN (EV46_17570); sulfate adenylyltransferase subunit 2: EV46_17575.
* L-Selenocysteine => L-Selenocystathionine. O-Phosphorylhomoserine + L-Selenocysteine <=> L-Selenocystathionine + Orthophosphate (R04944, EC 2.5.1.48). Catalysed by cystathionine gamma-synthase: EV46_21245.
* L-Selenocystathionine => Selenohomocysteine. L-Selenocystathionine + H2O <=> Selenohomocysteine + Ammonia + Pyruvate (R04941, EC 4.4.1.13). Catalysed by cysteine-S-conjugate beta-lyase: EV46_01895.
* Selenohomocysteine => L-Selenomethionine. Selenohomocysteine + 5-Methyltetrahydropteroyltri-L-glutamate <=> L-Selenomethionine + Tetrahydropteroyltri-L-glutamate (R09365, EC 2.1.1.13, 2.1.1.14). Catalysed by 5-methyltetrahydrofolate--homocysteine methyltransferase: metH (EV46_19555); 5-methyltetrahydropteroyltriglutamate--homocysteine methyltransferase: EV46_00940, EV46_15475.
* L-Selenomethionine => Selenomethionyl-tRNA(Met). ATP + L-Selenomethionine + tRNA(Met) <=> AMP + Diphosphate + Selenomethionyl-tRNA(Met) (R04773, EC 6.1.1.10). Catalysed by methionyl-tRNA synthetase: metG (EV46_07135).
* L-Selenocysteine => L-Selenocystathionine. O-Succinyl-L-homoserine + L-Selenocysteine <=> L-Selenocystathionine + Succinate (R04946, EC 2.5.1.48). Catalysed by cystathionine gamma-synthase: EV46_21245.
* Selenite => Hydrogen selenide. Hydrogen selenide + 3 NADP+ + 3 H2O <=> Selenite + 3 NADPH + 5 H+ (R03596, EC 1.8.1.9). Catalysed by thioredoxin reductase (NADPH): EV46_12915.
* Methylselenic acid => Methaneselenol. 2 NADPH + 2 H+ + Methylselenic acid <=> 2 NADP+ + 2 H2O + Methaneselenol (R09372, EC 1.8.1.9). Catalysed by thioredoxin reductase (NADPH): EV46_12915.
